Organism: Solanum lycopersicum
Source: MapMan bin assignment (PLAZA 5.0)

Factor (1):
LOC101247293

Factor (1):
LOC101264980

Factor (2):
- Solyc00g500058.1
- Solyc00g500210.1

Factor (1):
- LOC101263865 (tetratricopeptide repeat domain-containing protein PYG7, chloroplastic)

Factor (1):
LOC101259586

Factor (1):
Solyc01g006130.4

Factor (1):
LOC101249783

MapMan bin: Photosynthesis > photophosphorylation > photosystem I > assembly and maintenance
Identifier: 1.1.4.3
Parent bin: Photosynthesis > photophosphorylation > photosystem I
Child terms with annotated genes: Photosynthesis > photophosphorylation > photosystem I > assembly and maintenance > assembly factor (HCF101) (1); Photosynthesis > photophosphorylation > photosystem I > assembly and maintenance > assembly factor (PPD1) (1); Photosynthesis > photophosphorylation > photosystem I > assembly and maintenance > assembly factor (YCF3) (2); Photosynthesis > photophosphorylation > photosystem I > assembly and maintenance > assembly factor (PYG7) (1); Photosynthesis > photophosphorylation > photosystem I > assembly and maintenance > assembly factor (Y3IP1) (1); Photosynthesis > photophosphorylation > photosystem I > assembly and maintenance > assembly factor (PSA2) (1); Photosynthesis > photophosphorylation > photosystem I > assembly and maintenance > assembly factor (PSA3) (1)
